Tetrahydrofolate biosynthesis in Pseudobutyrivibrio xylanivorans DSM 14809

Class: Cofactor biosynthesis. Proteins placed by automatic annotation (unreviewed entries).

Sub-pathway: 5,6,7,8-tetrahydrofolate from 7,8-dihydrofolate
Step 1 of 1: dihydrofolate reductase (EC 1.5.1.3). Genes: SAMN02745725_02557 (A0A1M6JBF5)
  (6S)-5,6,7,8-tetrahydrofolate + NADP(+) = 7,8-dihydrofolate + NADPH + H(+) [RHEA:15009]

Not placed at a step:
Other members. Genes: SAMN02745725_00068 (A0A1M6A2B6)
